NAD(+) biosynthesis in Telmatospirillum siberiense

Class: Cofactor biosynthesis. Proteins placed by automatic annotation (unreviewed entries).

Sub-pathway: iminoaspartate from L-aspartate (oxidase route)
Step 1 of 1: L-aspartate oxidase (EC 1.4.3.16). Genes: CWS72_14215 (A0A2N3PTV4)
  L-aspartate + O2 = iminosuccinate + H2O2 [RHEA:25876]

Sub-pathway: quinolinate from iminoaspartate
Step 1 of 1: quinolinate synthase (EC 2.5.1.72). Genes: nadA (CWS72_14225, A0A2N3PTV5)
  iminosuccinate + dihydroxyacetone phosphate = quinolinate + phosphate + 2 H2O + H(+) [RHEA:25888]

Sub-pathway: nicotinate D-ribonucleotide from quinolinate
Step 1 of 1: nicotinate-nucleotide diphosphorylase (carboxylating) (EC 2.4.2.19). Genes: nadC (CWS72_14220, A0A2N3PTW1)
  nicotinate beta-D-ribonucleotide + CO2 + diphosphate = quinolinate + 5-phospho-alpha-D-ribose 1-diphosphate + 2 H(+) [RHEA:12733]

Sub-pathway: deamido-NAD(+) from nicotinate D-ribonucleotide
Step 1 of 1: nicotinate-nucleotide adenylyltransferase (EC 2.7.7.18). Genes: nadD (CWS72_11860, A0A2N3PV67)
  nicotinate beta-D-ribonucleotide + ATP + H(+) = deamido-NAD(+) + diphosphate [RHEA:22860]

Sub-pathway: NAD(+) from deamido-NAD(+) (L-Gln route)
Step 1 of 1: NAD(+) synthase (glutamine-hydrolyzing) (EC 6.3.5.1). Genes: nadE (CWS72_04490, A0A2N3PZI8)
  deamido-NAD(+) + L-glutamine + ATP + H2O = L-glutamate + AMP + diphosphate + NAD(+) + H(+) [RHEA:24384]
